BMPR1A: predicted functional interactions
Reactome functional interaction network. Organism: Homo sapiens.

- BMPR1A has a predicted functional interaction (classifier score) with ACVR1 (0.94), ACVR1C (0.89), AMHR2 (0.94), BMPR1B (0.97), CDC42 (0.91), CTNNB1 (0.96), GDF2 (0.90), HRAS (0.89), IL1R1 (0.89), RHOA (0.91), RHOB (0.91), RHOJ (0.91), TGFB1 (0.93), TGFB2 (0.90), TGFBR2 (0.95).